L-cysteine biosynthesis in Otus sunia

Class: Amino-acid biosynthesis. Proteins placed by automatic annotation (unreviewed entries).

Sub-pathway: L-cysteine from L-homocysteine and L-serine
Step 1 of 2: cystathionine beta-synthase (EC 4.2.1.22). Genes: ENSOSUG00000001833.1 (A0A8C8ABY5)
  L-homocysteine + L-serine = L,L-cystathionine + H2O [RHEA:10112]
Step 2 of 2: cystathionine gamma-lyase (EC 4.4.1.1); homocysteine desulfhydrase (EC 4.4.1.2). Genes: ENSOSUG00000015695.1 (A0A8C8BR91)
  L,L-cystathionine + H2O = 2-oxobutanoate + L-cysteine + NH4(+) [RHEA:14005]
  L-homoserine = 2-oxobutanoate + NH4(+) [RHEA:24923]
  L-homocysteine + H2O = 2-oxobutanoate + hydrogen sulfide + NH4(+) + H(+) [RHEA:14501]
  L-cysteine + H2O = hydrogen sulfide + pyruvate + NH4(+) + H(+) [RHEA:24931]
  L-selenocystathionine + H2O = L-selenocysteine + 2-oxobutanoate + NH4(+) [RHEA:31151]
